FAD biosynthesis in Clostridium lentum

Class: Cofactor biosynthesis. Proteins placed by automatic annotation (unreviewed entries).

Sub-pathway: FAD from FMN
Step 1 of 1: FAD synthase (EC 2.7.7.2); riboflavin kinase (EC 2.7.1.26). Genes: H8R92_09030 (A0A8I0A5P9)
  FMN + ATP + H(+) = FAD + diphosphate [RHEA:17237]
  riboflavin + ATP = FMN + ADP + H(+) [RHEA:14357]
